Organism: Catenovulum sediminis WS1-A, genome GCF_007289895.1 (Gammaproteobacteria); 42 of 67 orthologous groups of one pathway present.

- DusA, tRNA-dihydrouridine synthase (COG0042; EC 1.3.1.91): FNT16_RS02855 (WP_143870135.1, 324 aa), FNT16_RS06230 (WP_143872893.1, 307 aa), FNT16_RS08680 (WP_143871222.1, 328 aa)
  (1) 5,6-dihydrouridine(20) in tRNA + NADP(+) = uridine(20) in tRNA + NADPH + H(+). (2) 5,6-dihydrouridine(20) in tRNA + NAD(+) = uridine(20) in tRNA + NADH + H(+)
- MiaA, tRNA A37 N6-isopentenylltransferase MiaA (COG0324; EC 2.5.1.75): FNT16_RS04000 (WP_143870331.1, 307 aa)
  adenosine(37) in tRNA + dimethylallyl diphosphate = N(6)-dimethylallyladenosine(37) in tRNA + diphosphate
- MiaB, tRNA A37 methylthiotransferase MiaB (COG0621; EC 2.8.4.3): FNT16_RS02920 (WP_143870146.1, 475 aa), FNT16_RS17080 (WP_143872724.1, 472 aa)
  N(6)-dimethylallyladenosine(37) in tRNA + (sulfur carrier)-SH + AH2 + 2 S-adenosyl-L-methionine = 2-methylsulfanyl-N(6)-dimethylallyladenosine(37) in tRNA + (sulfur carrier)-H + 5'-deoxyadenosine + L-methionine + A + S-adenosyl-L-homocysteine + 2 H(+)
- MiaE, tRNA isopentenyl-2-thiomethyl-A37 hydroxylase MiaE (COG4445): FNT16_RS00960 (WP_143869789.1, 252 aa), FNT16_RS07540 (WP_143871014.1, 190 aa)
- TsaB, tRNA A37 threonylcarbamoyladenosine modification protein TsaB (COG1214): FNT16_RS15340 (WP_143872405.1, 230 aa)
- TsaC, tRNA A37 threonylcarbamoyladenosine synthetase subunit TsaC/SUA5/YrdC (COG0009; EC 2.7.7.87): FNT16_RS05700 (WP_143870625.1, 187 aa), FNT16_RS16940 (WP_143872697.1, 206 aa)
  L-threonine + hydrogencarbonate + ATP = L-threonylcarbamoyladenylate + diphosphate + H2O
- TsaD, tRNA A37 threonylcarbamoyltransferase TsaD (COG0533; EC 2.3.1.234): FNT16_RS00940 (WP_143869786.1, 336 aa)
  L-threonylcarbamoyladenylate + adenosine(37) in tRNA = N(6)-L-threonylcarbamoyladenosine(37) in tRNA + AMP + H(+)
- TsaE, tRNA A37 threonylcarbamoyladenosine biosynthesis protein TsaE (COG0802): FNT16_RS04015 (WP_143870334.1, 151 aa)
- TcdA, tRNA A37 threonylcarbamoyladenosine dehydratase (COG1179): FNT16_RS07595 (WP_143871025.1, 285 aa), FNT16_RS10755 (WP_143871583.1, 262 aa)
- TrmB, tRNA G46 N7-methylase TrmB (COG0220; EC 2.1.1.33): FNT16_RS02045 (WP_143869991.1, 240 aa), FNT16_RS11395 (WP_143871697.1, 214 aa)
  guanosine(46) in tRNA + S-adenosyl-L-methionine = N(7)-methylguanosine(46) in tRNA + S-adenosyl-L-homocysteine
- TrmD, tRNA G37 N-methylase TrmD (COG0336; EC 2.1.1.228): FNT16_RS15650 (WP_143872461.1, 255 aa)
  guanosine(37) in tRNA + S-adenosyl-L-methionine = N(1)-methylguanosine(37) in tRNA + S-adenosyl-L-homocysteine + H(+)
- MnmA, tRNA U34 2-thiouridine synthase MnmA/TrmU, contains the PP-loop ATPase domain (COG0482; EC 2.8.1.13): FNT16_RS00500 (WP_143869706.1, 366 aa)
  S-sulfanyl-L-cysteinyl-[protein] + uridine(34) in tRNA + AH2 + ATP = 2-thiouridine(34) in tRNA + L-cysteinyl-[protein] + A + AMP + diphosphate + H(+)
- MnmC, tRNA U34 5-methylaminomethyl-2-thiouridine-forming methyltransferase MnmC (COG4121; EC 2.1.1.61): FNT16_RS12925 (WP_185976596.1, 670 aa)
  5-aminomethyl-2-thiouridine(34) in tRNA + S-adenosyl-L-methionine = 5-methylaminomethyl-2-thiouridine(34) in tRNA + S-adenosyl-L-homocysteine + H(+)
- MnmE, tRNA U34 5-carboxymethylaminomethyl modifying GTPase MnmE/TrmE (COG0486): FNT16_RS06425 (WP_143870771.1, 454 aa)
- MnmG, tRNA U34 5-carboxymethylaminomethyl modifying enzyme MnmG/GidA (COG0445): FNT16_RS06400 (WP_143870764.1, 630 aa)
- PcnB, tRNA nucleotidyltransferase/poly(A) polymerase (COG0617; EC 2.7.7.72): FNT16_RS05230 (WP_246072377.1, 430 aa), FNT16_RS14740 (WP_143872295.1, 408 aa)
  a tRNA precursor + 2 CTP + ATP = a tRNA with a 3' CCA end + 3 diphosphate
- QueA, S-adenosylmethionine:tRNA-ribosyltransferase-isomerase (queuine synthetase) (COG0809; EC 2.4.99.17): FNT16_RS00430 (WP_143869692.1, 350 aa)
  7-aminomethyl-7-carbaguanosine(34) in tRNA + S-adenosyl-L-methionine = epoxyqueuosine(34) in tRNA + adenine + L-methionine + 2 H(+)
- QueC, 7-cyano-7-deazaguanine synthase (queuosine biosynthesis) (COG0603; EC 6.3.4.20): FNT16_RS15085 (WP_143872358.1, 220 aa)
  7-carboxy-7-carbaguanine + NH4(+) + 2 ATP = 7-cyano-7-carbaguanine + 2 AMP + 2 diphosphate + 2 H(+)
- QueD, 6-pyruvoyl-tetrahydropterin synthase (COG0720; EC 4.1.2.50): FNT16_RS15135 (WP_143872367.1, 298 aa)
  7,8-dihydroneopterin 3'-triphosphate + H2O = 6-carboxy-5,6,7,8-tetrahydropterin + triphosphate + acetaldehyde + 2 H(+)
- QueE, 7-carboxy-7-deazaguanine synthase NrdG/QueE (COG0602; EC:4.3.99.3): FNT16_RS15080 (WP_143872357.1, 221 aa)
  6-carboxy-5,6,7,8-tetrahydropterin + H(+) = 7-carboxy-7-carbaguanine + NH4(+)
- QueFC, NADPH-dependent 7-cyano-7-deazaguanine reductase QueF, C-terminal domain (COG0780; EC 1.7.1.13): FNT16_RS10660 (WP_143871566.1, 282 aa)
  7-aminomethyl-7-carbaguanine + 2 NADP(+) = 7-cyano-7-carbaguanine + 2 NADPH + 3 H(+)
- QueG, Epoxyqueuosine reductase QueG (queuosine biosynthesis) (COG1600; EC 1.17.99.6): FNT16_RS04025 (WP_143870336.1, 380 aa)
  epoxyqueuosine(34) in tRNA + AH2 = queuosine(34) in tRNA + A + H2O
- SpoU, tRNA G18 (ribose-2'-O)-methylase SpoU (COG0566; EC 2.1.1.34): FNT16_RS05080 (WP_143870519.1, 251 aa), FNT16_RS07935 (WP_143871087.1, 234 aa)
  guanosine(18) in tRNA + S-adenosyl-L-methionine = 2'-O-methylguanosine(18) in tRNA + S-adenosyl-L-homocysteine + H(+)
- TadA, tRNA(Arg) A34 adenosine deaminase TadA (COG0590; EC 3.5.4.33): FNT16_RS16280 (WP_143872576.1, 165 aa), FNT16_RS17975 (WP_143873146.1, 152 aa)
  adenosine(34) in tRNA + H2O + H(+) = inosine(34) in tRNA + NH4(+)
- RluF, tRNA(Tyr)-35 pseudouridylate synthase RluF (COG1187): FNT16_RS00510 (WP_143869708.1, 206 aa), FNT16_RS08655 (WP_143871218.1, 238 aa), FNT16_RS15560 (WP_143872445.1, 291 aa)
- Tgt, Queuine/archaeosine tRNA-ribosyltransferase (COG0343; EC 2.4.2.29): FNT16_RS00425 (WP_143872821.1, 374 aa)
  7-aminomethyl-7-carbaguanine + guanosine(34) in tRNA = 7-aminomethyl-7-carbaguanosine(34) in tRNA + guanine
- TilS, tRNA(Ile)-lysidine synthase TilS/MesJ or tRNA-C32 2-thiocytidine synthase TtcA (COG0037; EC 6.3.4.19;EC 2.8.1.-): FNT16_RS14635 (WP_143872274.1, 444 aa), FNT16_RS16465 (WP_143872609.1, 298 aa)
  cytidine(34) in tRNA(Ile2) + L-lysine + ATP = lysidine(34) in tRNA(Ile2) + AMP + diphosphate + H(+)
- TmcA, tRNA(Met) C34 N-acetyltransferase TmcA (COG1444; EC 2.3.1.193): FNT16_RS12005 (WP_143871808.1, 699 aa)
  cytidine(34) in elongator tRNA(Met) + acetyl-CoA + ATP + H2O = N(4)-acetylcytidine(34) in elongator tRNA(Met) + ADP + phosphate + CoA + H(+)
- Trm4, tRNA-C34 or C48 C5-methylase Trm4/Trm9 (COG0144; EC:2.1.1.229;EC 2.1.1.-): FNT16_RS00085 (WP_143869636.1, 477 aa), FNT16_RS05735 (WP_143870631.1, 432 aa), FNT16_RS14660 (WP_143872279.1, 441 aa)
  5-(carboxymethyl)uridine(34) in tRNA + S-adenosyl-L-methionine = 5-(2-methoxy-2-oxoethyl)uridine(34) in tRNA + S-adenosyl-L-homocysteine
- Trm7, tRNA-C32/G34 (ribose-2'-O)-methylase Trm7 (COG0293; EC 2.1.1.205): FNT16_RS10830 (WP_143871598.1, 209 aa)
  cytidine(32)/guanosine(34) in tRNA + 2 S-adenosyl-L-methionine = 2'-O-methylcytidine(32)/2'-O-methylguanosine(34) in tRNA + 2 S-adenosyl-L-homocysteine + 2 H(+)
- TrmA, tRNA/tmRNA/rRNA uracil-C5-methylase, TrmA/RlmC/RlmD family (COG2265; EC 2.1.1.35;EC 2.1.1.189;EC 2.1.1.190): FNT16_RS05005 (WP_143870505.1, 366 aa), FNT16_RS09305 (WP_143871325.1, 443 aa)
  uridine(54) in tRNA + S-adenosyl-L-methionine = 5-methyluridine(54) in tRNA + S-adenosyl-L-homocysteine + H(+); uridine(747) in 23S rRNA + S-adenosyl-L-methionine = 5-methyluridine(747) in 23S rRNA + S-adenosyl-L-homocysteine + H(+); uridine(1939) in 23S rRNA + S-adenosyl-L-methionine = 5-methyluridine(1939) in 23S rRNA + S-adenosyl-L-homocysteine + H(+)
- TrmJ, tRNA-C32,U32 (ribose-2'-O)-methylase TrmJ or a related methyltransferase (COG0565; EC 2.1.1.200): FNT16_RS00910 (WP_143869781.1, 241 aa)
  (1) cytidine(32) in tRNA + S-adenosyl-L-methionine = 2'-O-methylcytidine(32) in tRNA + S-adenosyl-L-homocysteine + H(+). (2) uridine(32) in tRNA + S-adenosyl-L-methionine = 2'-O-methyluridine(32) in tRNA + S-adenosyl-L-homocysteine + H(+)
- Dcm, tRNA-C38 C5-methylase DNMT2/TRDMT1 (COG0270; EC 2.1.1.204): FNT16_RS10475 (WP_143871536.1, 446 aa)
  cytidine(38) in tRNA + S-adenosyl-L-methionine = 5-methylcytidine(38) in tRNA + S-adenosyl-L-homocysteine + H(+)
- CmoM, tRNA-U34 5-carboxymethoxyuridine methylase CmoM (COG2227; EC:2.1.1.-): FNT16_RS00245 (WP_143869665.1, 259 aa), FNT16_RS02730 (WP_143870116.1, 286 aa), FNT16_RS07095 (WP_143870929.1, 210 aa), FNT16_RS10480 (WP_143871537.1, 198 aa), FNT16_RS10530 (WP_143871544.1, 208 aa), FNT16_RS11710 (WP_246072213.1, 366 aa), FNT16_RS16200 (WP_221935037.1, 236 aa)
- TapT, tRNA-U47 aminocarboxypropyltransferase TapT (COG1187; EC:2.5.1.25): FNT16_RS00510 (WP_143869708.1, 206 aa), FNT16_RS08655 (WP_143871218.1, 238 aa), FNT16_RS15560 (WP_143872445.1, 291 aa)
  a uridine in tRNA + S-adenosyl-L-methionine = a 3-[(3S)-3-amino-3-carboxypropyl]uridine in tRNA + S-methyl-5'-thioadenosine + H(+)
- TrmL, tRNA(Leu) C34 or U34 (ribose-2'-O)-methylase TrmL, contains SPOUT domain (COG0219; EC 2.1.1.207): FNT16_RS07815 (WP_143871065.1, 156 aa)
  (1) cytidine(34) in tRNA + S-adenosyl-L-methionine = 2'-O-methylcytidine(34) in tRNA + S-adenosyl-L-homocysteine + H(+). (2) 5-carboxymethylaminomethyluridine(34) in tRNA(Leu) + S-adenosyl-L-methionine = 5-carboxymethylaminomethyl-2'-O-methyluridine(34) in tRNA(Leu) + S-adenosyl-L-homocysteine + H(+)
- TrmN6, tRNA1(Val) A37 N6-methylase TrmN6 (COG4123; EC 2.1.1.223): FNT16_RS15305 (WP_143872399.1, 236 aa)
  adenosine(37) in tRNA1(Val) + S-adenosyl-L-methionine = N(6)-methyladenosine(37) in tRNA1(Val) + S-adenosyl-L-homocysteine + H(+)
- TrmO, tRNA (Thr-GGU) A37 N6-methylase (COG1720; EC 2.1.1.-): FNT16_RS15210 (WP_143872381.1, 233 aa)
- Trm14, tRNA-G6 N2-methylase Trm14 (COG0116; EC 2.1.1.256): FNT16_RS20870 (WP_246072246.1, 247 aa)
  guanosine(6) in tRNA + S-adenosyl-L-methionine = N(2)-methylguanosine(6) in tRNA + S-adenosyl-L-homocysteine + H(+)
- TruA, tRNA-U38,U39,U40 pseudouridine synthase TruA (COG0101; EC 5.4.99.12): FNT16_RS12945 (WP_143871975.1, 262 aa)
  uridine(38/39/40) in tRNA = pseudouridine(38/39/40) in tRNA
- TruB, tRNA-U55 pseudouridine synthase TruB (COG0130; EC 5.4.99.25): FNT16_RS10890 (WP_143871608.1, 303 aa)
  uridine(55) in tRNA = pseudouridine(55) in tRNA
- TruD, tRNA(Glu) U13 pseudouridine synthase TruD (COG0585; EC 5.4.99.27): FNT16_RS01700 (WP_143869924.1, 348 aa)
  uridine(13) in tRNA = pseudouridine(13) in tRNA
Not found in this genome: Bud32 (COG3642), Pcc1 (COG2892), Trm11 (COG1041), CCA1 (COG1746), Cgi121 (COG1617), Gcd14 (COG2519), Pus10 (COG1258), SEN2 (COG1676), SelU (COG2603), Tan1 (COG1818), Thg1 (COG4021), TiaS (COG1571), TmcAL (COG1323), Trl1 (COG5324), Trm5 (COG2520), TrmFO (COG1206), CmoB (COG0500), TrmK (COG2384), TrmR (COG4122), TrmY (COG1901), Trm1 (COG1867), Trm10 (COG2419), Tyw1 (COG0731), Tyw3 (COG1590),  (COG2117)

Pathway or system: tRNA modification.
